A KEGG organism pathway
Organism: Pengzhenrongella phosphoraccumulans (Prokaryotes > Bacteria > Actinomycetota > Pengzhenrongella)
Genes are placed on KEGG's reference pathway by orthology. The organism may not use every step.

## Reactions
(6Z,9Z,12Z,15Z,18Z,21Z)-Tetracosahexaenoyl-CoA => (2E,6Z,9Z,12Z,15Z,18Z,21Z)-Tetracosaheptaenoyl-CoA. (6Z,9Z,12Z,15Z,18Z,21Z)-Tetracosahexaenoyl-CoA + Oxygen <=> (2E,6Z,9Z,12Z,15Z,18Z,21Z)-Tetracosaheptaenoyl-CoA + Hydrogen peroxide (R07934, EC 1.3.3.6). Catalysed by acyl-CoA oxidase: VTA80_07820.
(6Z,9Z,12Z,15Z,18Z)-Tetracosapentaenoyl-CoA => (2E,6Z,9Z,12Z,15Z,18Z)-Tetracosahexaenoyl-CoA. (6Z,9Z,12Z,15Z,18Z)-Tetracosapentaenoyl-CoA + Oxygen <=> (2E,6Z,9Z,12Z,15Z,18Z)-Tetracosahexaenoyl-CoA + Hydrogen peroxide (R07950, EC 1.3.3.6). Catalysed by acyl-CoA oxidase: VTA80_07820.
Palmitoyl-CoA => Hexadecanoic acid. Palmitoyl-CoA + H2O <=> CoA + Hexadecanoic acid (R01274, EC 3.1.2.20). Catalysed by acyl-CoA thioesterase II: VTA80_15965.

Name of this pathway: Biosynthesis of unsaturated fatty acids - Pengzhenrongella phosphoraccumulans
KEGG pathway pphp01040
Class: Metabolism > Lipid metabolism
